L-tyrosine biosynthesis in Cronobacter sakazakii ATCC BAA-894

Class: Amino-acid biosynthesis. Proteins placed by automatic annotation (unreviewed entries).

Sub-pathway: (4-hydroxyphenyl)pyruvate from prephenate (NAD(+) route)
Step 1 of 1: prephenate dehydrogenase (EC 1.3.1.12); chorismate mutase (EC 5.4.99.5). Genes: ESA_00654 (A7MHV9)
  prephenate + NAD(+) = 3-(4-hydroxyphenyl)pyruvate + CO2 + NADH [RHEA:13869]
  chorismate = prephenate [RHEA:13897]
